EMBL GEMs Hugenholtzia roseola DSM 9546: Inorganic Ion Transport and Metabolism
Organism: Hugenholtzia roseola DSM 9546
29 reactions and 12 genes.
The model file names no subsystems; reactions are grouped by the subsystem or pathway that their identifiers have in BiGG, VMH, KEGG or MetaCyc, so a group may be only a fragment of its pathway.

reaction | equation | compartment | EC | gene rule | PMID
CAt6pp: Calcium / sodium antiporter (1:1) | Calcium [cytosol] + Sodium [periplasm] ⇌ Sodium [cytosol] + Calcium [periplasm] | several | - | WP_027001328.1 | -
CLt3_2pp: Chloride transport out via proton antiport (2:1) (periplasm) | H+ [cytosol] + 2 Chloride [periplasm] → 2 Chloride [cytosol] + H+ [periplasm] | several | - | - | -
COBALT2abcpp: Cobalt (Co+2) ABC transporter (periplasm) | ATP [cytosol] + Co2+ [cytosol] + H2O [cytosol] → ADP [cytosol] + H+ [cytosol] + Phosphate [cytosol] + Co2+ [periplasm] | several | - | WP_086047828.1 | -
COBALT2t3pp: Cobalt (Co+2) transport out via proton antiport (periplasm) | Co2+ [cytosol] + H+ [periplasm] → H+ [cytosol] + Co2+ [periplasm] | several | - | WP_027003480.1 | -
FE3abcpp: Iron (III) transport via ABC system (periplasm to cytoplasm) | ATP [cytosol] + H2O [cytosol] + Fe3+ [periplasm] → ADP [cytosol] + Fe3+ [cytosol] + H+ [cytosol] + Phosphate [cytosol] | several | 3.6.3.30 | WP_051203941.1 and WP_086047810.1 and WP_086047966.1 | -
FEENTERabcpp: Fe-enterobactin transport via ABC system (periplasm) | ATP [cytosol] + H2O [cytosol] + Fe-enterobactin [periplasm] → ADP [cytosol] + Fe-enterobactin [cytosol] + H+ [cytosol] + Phosphate [cytosol] | several | 3.6.3.34 | - | -
FEENTERR2: Fe-enterobactin reduction (Fe(III)-unloading) | 2 Fe-enterobactin + Reduced FMN → 2 Enterochelin + 2 Fe2+ + FMN + 2 H+ | cytosol | - | - | -
FE2t3pp: Iron (Fe+2) transport out via proton antiport (periplasm) | Fe2+ [cytosol] + H+ [periplasm] → H+ [cytosol] + Fe2+ [periplasm] | several | - | WP_027003480.1 | -
FE2abcpp: Iron (II) transport via ABC system (periplasm) | ATP [cytosol] + H2O [cytosol] + Fe2+ [periplasm] → ADP [cytosol] + Fe2+ [cytosol] + H+ [cytosol] + Phosphate [cytosol] | several | - | WP_027002398.1 or WP_086047976.1 | -
FEENTERtex: Enterochelin transport (secretion periplasm) | Enterochelin [periplasm] + H+ [periplasm] → H+ [cytosol] + Enterochelin [extracellular space] | several | - | - | -
Kt3pp: Potassium transport out via proton antiport (periplasm) | Potassium [cytosol] + H+ [periplasm] → H+ [cytosol] + Potassium [periplasm] | several | - | WP_086047954.1 | -
MG2uabcpp: Magnesium (Mg+2) ABC transporter (ubtake, periplasm) | ATP [cytosol] + H2O [cytosol] + Magnesium [periplasm] → ADP [cytosol] + H+ [cytosol] + Magnesium [cytosol] + Phosphate [cytosol] | several | 3.6.3.2 | WP_027003700.1 | -
MN2t3pp: Manganese (Mn+2) transport out via proton antiport (periplasm) | Mn2+ [cytosol] + H+ [periplasm] → H+ [cytosol] + Mn2+ [periplasm] | several | - | WP_027003480.1 | -
NAt3pp: Sodium transport out via proton antiport (cytoplasm to periplasm) | Sodium [cytosol] + H+ [periplasm] → H+ [cytosol] + Sodium [periplasm] | several | - | WP_027001554.1 | -
NH4tpp: Ammonia reversible transport (periplasm) | Ammonium [periplasm] ⇌ Ammonium [cytosol] | several | - | none (spontaneous) | -
NI2t3pp: Nickle (Ni+2) transport out via proton antiport (periplasm) | Nickel [cytosol] + H+ [periplasm] → H+ [cytosol] + Nickel [periplasm] | several | - | WP_027003480.1 | -
NO3t7pp: Nitrate transport in via nitrite antiport (periplasm) | Nitrite [cytosol] + Nitrate [periplasm] → Nitrate [cytosol] + Nitrite [periplasm] | several | - | - | -
PIt2rpp: Phosphate reversible transport via symport (periplasm) | H+ [periplasm] + Phosphate [periplasm] ⇌ H+ [cytosol] + Phosphate [cytosol] | several | - | WP_051203542.1 | -
SALCHS4FEabcpp: Salmochelin S4 Fe III transport via ABC system periplasm | ATP [cytosol] + H2O [cytosol] + Salmochelin-S4-Fe-III [periplasm] → ADP [cytosol] + H+ [cytosol] + Phosphate [cytosol] + Salmochelin-S4-Fe-III [cytosol] | several | - | - | -
SALCHS4FER2: Salmochelin S4 Fe III reduction Fe III unloading | Reduced FMN + 2 Salmochelin-S4-Fe-III → 2 Fe2+ + FMN + 2 H+ + 2 Salmochelin-S4 | cytosol | - | - | -
SALCHS4tex: Salmochelin S4 transport secretion periplasm | H+ [periplasm] + Salmochelin-S4 [periplasm] → H+ [cytosol] + Salmochelin-S4 [extracellular space] | several | - | - | -
SO4t2pp: Sulfate transport in via proton symport (periplasm to cytoplasm) | H+ [periplasm] + Sulfate [periplasm] → H+ [cytosol] + Sulfate [cytosol] | several | - | - | -
ZN2abcpp: Zinc (Zn+2) ABC transporter, efflux (periplasm) | ATP [cytosol] + H2O [cytosol] + Zinc [cytosol] → ADP [cytosol] + H+ [cytosol] + Phosphate [cytosol] + Zinc [periplasm] | several | 3.6.3.5 | WP_086047828.1 | -
ZN2t3pp: Zinc (Zn+2) transport out via proton antiport (periplasm) | Zinc [cytosol] + H+ [periplasm] → H+ [cytosol] + Zinc [periplasm] | several | - | WP_027003480.1 | -
CD2abcpp: Cadmium (Cd+2) ABC transporter (periplasm) | ATP [cytosol] + Cadmium [cytosol] + H2O [cytosol] → ADP [cytosol] + H+ [cytosol] + Phosphate [cytosol] + Cadmium [periplasm] | several | 3.6.3.46 | WP_086047828.1 | -
CD2tpp: Cadmium (+2) transport in via permease (no H+) | Cadmium [periplasm] → Cadmium [cytosol] | several | - | - | -
CD2t3pp: Cadmium (Cd+2) transport out via proton antiport (periplasm) | Cadmium [cytosol] + H+ [periplasm] → H+ [cytosol] + Cadmium [periplasm] | several | - | WP_027003480.1 | -
CU2abcpp: Copper (Cu+2) ABC transporter (periplasm) | ATP [cytosol] + Cu2+ [cytosol] + H2O [cytosol] → ADP [cytosol] + H+ [cytosol] + Phosphate [cytosol] + Cu2+ [periplasm] | several | 3.6.3.4 | WP_086047828.1 | -
CU2tpp: Copper transport in via permease (no H+) | Cu2+ [periplasm] → Cu2+ [cytosol] | several | - | - | -